Gluconeogenesis in Heyndrickxia ginsengihumi

Class: Carbohydrate biosynthesis. Proteins placed by automatic annotation (unreviewed entries).

Member: glucose-6-phosphate isomerase (EC 5.3.1.9). Genes: pgi (G4D61_12785, A0A6M0PA60)
  alpha-D-glucose 6-phosphate = beta-D-fructose 6-phosphate [RHEA:11816]
Member: triose-phosphate isomerase (EC 5.3.1.1). Genes: tpiA (G4D61_04505, A0A0A6VDX8), tpiA (G4D61_04970, A0A0A6VFC1)
  D-glyceraldehyde 3-phosphate = dihydroxyacetone phosphate [RHEA:18585]
Member: L-serine ammonia-lyase (EC 4.3.1.17). Genes: sdaAB (G4D61_06280, A0A0A6VHS2)
  L-serine = pyruvate + NH4(+) [RHEA:19169]
